Organism: Klebsiella pneumoniae. Proteins placed by automatic annotation (unreviewed entries).

Sub-pathway: D-glyceraldehyde 3-phosphate and glycerone phosphate from D-glucose
Step 2 of 4: glucose-6-phosphate isomerase (EC 5.3.1.9). Genes: pgi (Q4QZH0)
  alpha-D-glucose 6-phosphate = beta-D-fructose 6-phosphate [RHEA:11816]

Sub-pathway: D-glyceraldehyde 3-phosphate from glycerone phosphate
Step 1 of 1: triose-phosphate isomerase (EC 5.3.1.1). Genes: tpi2 (Q7X216)
  D-glyceraldehyde 3-phosphate = dihydroxyacetone phosphate [RHEA:18585]

Pathway: glycolysis (carbohydrate degradation) in Klebsiella pneumoniae.
